UDP-N-acetyl-alpha-D-glucosamine biosynthesis in Hydrogenophilus thermoluteolus

Class: Nucleotide-sugar biosynthesis. Proteins placed by automatic annotation (unreviewed entries).

Sub-pathway: UDP-N-acetyl-alpha-D-glucosamine from N-acetyl-alpha-D-glucosamine 1-phosphate
Step 1 of 1: UDP-N-acetylglucosamine diphosphorylase (EC 2.7.7.23); glucosamine-1-phosphate N-acetyltransferase (EC 2.3.1.157). Genes: glmU (HPTL_1698, A0A2Z6DZH0)
  N-acetyl-alpha-D-glucosamine 1-phosphate + UTP + H(+) = UDP-N-acetyl-alpha-D-glucosamine + diphosphate [RHEA:13509]
  alpha-D-glucosamine 1-phosphate + acetyl-CoA = N-acetyl-alpha-D-glucosamine 1-phosphate + CoA + H(+) [RHEA:13725]
